L-cysteine biosynthesis in Listeria booriae

Class: Amino-acid biosynthesis. Proteins placed by automatic annotation (unreviewed entries).

Sub-pathway: L-cysteine from L-serine
Step 1 of 2: serine O-acetyltransferase (EC 2.3.1.30). Genes: EP57_15850 (A0A099VWW5)
  L-serine + acetyl-CoA = O-acetyl-L-serine + CoA [RHEA:24560]
Step 2 of 2: cysteine synthase (EC 2.5.1.47). Genes: EP57_06025 (A0A099WER8)
  O-acetyl-L-serine + hydrogen sulfide = L-cysteine + acetate [RHEA:14829]
